Organism: Silicimonas algicola KC90, genome GCF_003970735.1 (Alphaproteobacteria); 6 of 8 orthologous groups of one pathway present.

- PlsC, 1-acyl-sn-glycerol-3-phosphate acyltransferase (COG0204; EC 2.3.1.51): EF888_RS05780 (WP_109757876.1, 208 aa), EF888_RS13655 (WP_241239671.1, 274 aa), EF888_RS18970 (WP_109760942.1, 242 aa)
- CdsA, CDP-diglyceride synthetase (COG0575; EC 2.7.7.41): EF888_RS10600 (WP_109758973.1, 262 aa)
- Cls, Phosphatidylserine/phosphatidylglycerophosphate/cardiolipin synthase (COG1502; EC 2.7.8.8): EF888_RS08045 (WP_109759989.1, 554 aa), EF888_RS09690 (WP_109758808.1, 495 aa)
- PgsA, Phosphatidylglycerophosphate synthase (COG0558; EC 2.7.8.5): EF888_RS02490 (WP_109757294.1, 226 aa), EF888_RS05765 (WP_109757873.1, 214 aa)
- PgpA, Phosphatidylglycerophosphatase A (COG1267; EC 3.1.3.27): EF888_RS22255 (WP_170121475.1, 178 aa)
- PgpB, Membrane-associated phospholipid phosphatase (COG0671; EC 3.1.3.27): EF888_RS11310 (WP_109758492.1, 365 aa), EF888_RS17980 (WP_109759494.1, 239 aa)
Not found in this genome: PlsB (COG2937), Psd (COG0688)

Pathway or system: Phospholipid biosynthesis.
